Gut microbiome atlas model msp_0366: Tyrosine metabolism
Organism: unclassified Caecibacter (metagenomic species pangenome msp_0366)
3 reactions.
The model file names no subsystems; reactions are grouped by the subsystem or pathway that their identifiers have in BiGG, VMH, KEGG or MetaCyc, so a group may be only a fragment of its pathway.

1. 3-Fumarylpyruvate acylhydrolase, EC 3.7.1.5
   H2O + 3-Fumarylpyruvate → Pyruvate + H+ + Fumarate  (cytosol)

2. rxn01203, EC 4.1.2.-
   2,4-Dihydroxyhept-2-enedioate → Pyruvate + 4-Oxobutanoate  (cytosol)

3. 3,4-Dihydroxyphenylethyleneglycol:NAD+ oxidoreductase, EC 1.1.1.1
   NADH + H+ + 3,4-Dihydroxymandelaldehyde → NAD + 3,4-Dihydroxyphenylethyleneglycol  (cytosol)